L-valine biosynthesis in Collinsella tanakaei YIT 12063

Class: Amino-acid biosynthesis. Proteins placed by automatic annotation (unreviewed entries).

Sub-pathway: L-valine from pyruvate
Step 1 of 4: acetolactate synthase (EC 2.2.1.6). Genes: HMPREF9452_00128 (G1WFL5), HMPREF9452_00129 (G1WFL6)
  2 pyruvate + H(+) = (2S)-2-acetolactate + CO2 [RHEA:25249]
Step 2 of 4: ketol-acid reductoisomerase (NADP(+)) (EC 1.1.1.86); ketol-acid reductoisomerase [NAD(P)(+)] (EC 1.1.1.383). Genes: ilvC (HMPREF9452_00127, G1WFL4)
  (2R)-2,3-dihydroxy-3-methylbutanoate + NADP(+) = (2S)-2-acetolactate + NADPH + H(+) [RHEA:22068]
  (2R,3R)-2,3-dihydroxy-3-methylpentanoate + NADP(+) = (S)-2-ethyl-2-hydroxy-3-oxobutanoate + NADPH + H(+) [RHEA:13493]
Step 3 of 4: dihydroxy-acid dehydratase (EC 4.2.1.9). Genes: ilvD (HMPREF9452_00130, G1WFL7)
  (2R,3R)-2,3-dihydroxy-3-methylpentanoate = (S)-3-methyl-2-oxopentanoate + H2O [RHEA:27694]
  (2R)-2,3-dihydroxy-3-methylbutanoate = 3-methyl-2-oxobutanoate + H2O [RHEA:24809]
Step 4 of 4: branched-chain-amino-acid transaminase (EC 2.6.1.42). Genes: HMPREF9452_01084 (G1WIC1)
  L-isoleucine + 2-oxoglutarate = (S)-3-methyl-2-oxopentanoate + L-glutamate [RHEA:24801]
  L-valine + 2-oxoglutarate = 3-methyl-2-oxobutanoate + L-glutamate [RHEA:24813]
  L-leucine + 2-oxoglutarate = 4-methyl-2-oxopentanoate + L-glutamate [RHEA:18321]
